Organism: Bos taurus

Inferred computationally, by protein orthology, from the curated human pathway; names of forms and residue numbers follow that pathway's proteins.

Steps, following the curated links (steps without a link are placed after those that make their inputs):

1. DHX9 binds DNA
DHX9 + Unmethylated CpG DNA => DHX9:CpG
Location: cytosol
Where:
  DHX9:CpG = complex of DHX9, Unmethylated CpG DNA
References, PMID: 20696886
Next: step 3

2. DHX36 binds DNA
DHX36 + Unmethylated CpG DNA => DHX36:CpG
Location: cytosol
Where:
  DHX36:CpG = complex of DHX36, Unmethylated CpG DNA
References, PMID: 20696886
Next: step 3

3. DHX36 or DHX9 binds MyD88
2 MYD88 + DHX9/DHX36:CpG => DHX9/DHX36:CpG:MyD88
Location: cytosol
Where:
  DHX9/DHX36:CpG = any of DHX36:CpG, DHX9:CpG
  DHX9/DHX36:CpG:MyD88 = any of DHX36:CpG:MyD88, DHX9:CpG:MyD88
  DHX36:CpG:MyD88 = complex of MYD88, DHX36:CpG
  DHX9:CpG:MyD88 = complex of MYD88, DHX9:CpG
References, PMID: 20696886

4. NFkB complex translocates from the cytosol to the nucleus
NFKB1(1-433), NFKB2(1-454):RELA [cytosol] => NFKB1(1-433), NFKB2(1-454):RELA [nucleoplasm]
Positive regulators: DHX9:CpG:MyD88 [cytosol]
Where:
  NFKB1(1-433), NFKB2(1-454):RELA = complex of NFkB, RELA
  NFkB = any of NFKB1(1-433), NFKB2(1-454)
References, PMID: 20696886, 16056267, 19590578, 15145317
Follows, from another pathway: Active IKK Complex phosphorylates NF-kappa-B inhibitor

5. p-IRF7:p-IRF7 translocates to the nucleus
p-2S-IRF7:p-2S-IRF7 [cytosol] => 2xp-S477,S479-IRF7 [nucleoplasm]
Positive regulators: DHX36:CpG:MyD88 [cytosol]
Where:
  p-2S-IRF7:p-2S-IRF7 = complex of 2 p-S477,S479-IRF7 homologue A0A3Q1MWF9
  p-S477,S479-IRF7 homologue A0A3Q1MWF9: with O-phospho-L-serine at 477, O-phospho-L-serine at 479
  2xp-S477,S479-IRF7 = complex of 2 p-S477,S479-IRF7 homologue A0A3Q1MWF9
References, PMID: 11073981, 20043992, 20696886
Follows, from another pathway: Dimerization of p-IRF7

Members (7): A0A3Q1MWF9, DHX36, DHX9, MYD88, NFKB1, NFKB2, RELA

Name of the pathway: DEx/H-box helicases activate type I IFN and inflammatory cytokines production
Reactome R-BTA-3134963

Part of: Cytosolic sensors of pathogen-associated DNA

References, PMID: 20696886